Vesicle trafficking > post-Golgi trafficking > target membrane fusion > membrane fusion complexes > R-type SNARE longin components > YKT6-group component
Lupinus albus, MapMan bin assignment (PLAZA 5.0)

Identifier: 22.3.5.1.5.2
Parent bin: Vesicle trafficking > post-Golgi trafficking > target membrane fusion > membrane fusion complexes > R-type SNARE longin components

Genes assigned to this bin (2):
- Lalb_Chr03g0042481
- Lalb_Chr19g0125201
